Pathway: O-Antigen repeat unit biosynthesis - Anaerotignum propionicum
KEGG pathway cpro00542
Organism: Anaerotignum propionicum (Prokaryotes > Bacteria > Clostridia > Anaerotignum)
Genes are placed on KEGG's reference pathway by orthology. The organism may not use every step.
Class: Metabolism > Glycan biosynthesis and metabolism

O-antigen is a repetitive glycan polymer synthesized as the most variable part in the lipopolysaccharide (LPS) biosynthesis (map00541). Structural diversity of O-antigen repeat units results from genetic diversity as summarized here for completely sequenced Escherichia coli genomes, many of which are for pathogenic strains.

## Genes
  tagO (CPRO_27060): putative undecaprenyl-phosphate N-acetylglucosaminyl 1-phosphate transferase [K02851; EC 2.7.8.33, 2.7.8.35]
